Ccl25
Organism: Rattus norvegicus (translated from human by orthology)
Evidence: text mining, prediction, high-throughput screens or automatic expansion of pathway diagrams; not curated as such by hand
Identifier: A6KQ79

Text-mined or predicted regulation:
1. Egr1 induces transcription of Ccl25 [ExTRI, PAZAR, DoRothEA confidence D; PMID 14557062]
2. Transcription factors without a cited paper, each regulates transcription of Ccl25: Hnf4a, Tal1, Zfp263 [PAZAR, DoRothEA confidence D]